One subsystem of EMBL GEMs Crocinitomix catalasitica ATCC 23190, a genome-scale metabolic model of Crocinitomix catalasitica ATCC 23190: 41 reactions and 25 genes.
The model file names no subsystems; reactions are grouped by the subsystem or pathway that their identifiers have in BiGG, VMH, KEGG or MetaCyc, so a group may be only a fragment of its pathway.

1. 2 Phosphoglycolate transport inout via proton symport
   H+ [extracellular space] + 2-Phosphoglycolate [extracellular space] <-> 2-Phosphoglycolate [cytosol] + H+ [cytosol]

2. 5 Methylthio D ribose transport inout via proton symport
   5-Methylthio-D-ribose [extracellular space] + H+ [extracellular space] <-> 5-Methylthio-D-ribose [cytosol] + H+ [cytosol]

3. L arabinitol transport via passive diffusion
   L Arabinitol [extracellular space] <-> L Arabinitol [cytosol]

4. L-arabinose transport via proton symport
   L-Arabinose [extracellular space] + H+ [extracellular space] <-> L-Arabinose [cytosol] + H+ [cytosol]
   Genes: WP_035844148.1

5. Cadminum transport out via antiport
   Cadmium [cytosol] + H+ [extracellular space] + Potassium [extracellular space] -> H+ [cytosol] + Potassium [cytosol] + Cadmium [extracellular space]
   Genes: WP_027418684.1

6. Citrate transport in via Ni complex
   Citrate [extracellular space] + H+ [extracellular space] + Nickel [extracellular space] -> Citrate [cytosol] + H+ [cytosol] + Nickel [cytosol]

7. Cobalt (Co+2) transport via diffusion (extracellular to cytoplasm)
   Co2+ [cytosol] <-> Co2+ [extracellular space]
   Genes: WP_051568491.1

8. Copper export via ATPase, EC 3.6.3.4
   ATP [cytosol] + Cu2+ [cytosol] + H2O [cytosol] -> ADP [cytosol] + H+ [cytosol] + Phosphate [cytosol] + Cu2+ [extracellular space]
   Genes: WP_027419466.1 or WP_027421381.1

9. D-alanine transport via proton symport
   D-Alanine [extracellular space] + H+ [extracellular space] <-> D-Alanine [cytosol] + H+ [cytosol]
   Genes: WP_027418928.1

10. Dipeptide transport via ABC system  cgly
   ATP [cytosol] + H2O [cytosol] + Cys-Gly [extracellular space] -> ADP [cytosol] + Cys-Gly [cytosol] + H+ [cytosol] + Phosphate [cytosol]

11. D-serine transport via proton symport
   H+ [extracellular space] + D-Serine [extracellular space] <-> H+ [cytosol] + D-Serine [cytosol]
   Genes: WP_027418928.1

12. Iron (II) transport via ABC system
   ATP [cytosol] + H2O [cytosol] + Fe2+ [extracellular space] -> ADP [cytosol] + Fe2+ [cytosol] + H+ [cytosol] + Phosphate [cytosol]
   Genes: WP_027419996.1 or WP_027421034.1 or WP_027421044.1

13. Iron  III  dicitrate transport via ABC system
   ATP [cytosol] + H2O [cytosol] + 2 Citrate [extracellular space] + Fe3+ [extracellular space] -> ADP [cytosol] + 2 Citrate [cytosol] + Fe3+ [cytosol] + H+ [cytosol] + Phosphate [cytosol]
   Genes: WP_027421103.1

14. D galactose transport in via proton symport
   D-Galactose [extracellular space] + H+ [extracellular space] -> D-Galactose [cytosol] + H+ [cytosol]
   Genes: WP_035843804.1 or WP_035844148.1

15. Galactitol transport via PEP:Pyr PTS
   Phosphoenolpyruvate [cytosol] + Galactitol [extracellular space] -> Galactitol 1-phosphate [cytosol] + Pyruvate [cytosol]

16. D-galacturonate transport via proton symport, reversible
   D-Galacturonate [extracellular space] + H+ [extracellular space] <-> D-Galacturonate [cytosol] + H+ [cytosol]
   Genes: WP_027419976.1

17. D-glucuronate transport via proton symport, reversible
   D-Glucuronate [extracellular space] + H+ [extracellular space] <-> D-Glucuronate [cytosol] + H+ [cytosol]
   Genes: WP_027419976.1

18. L glutamate transport via proton symport  reversible
   L-Glutamate [extracellular space] + H+ [extracellular space] <-> L-Glutamate [cytosol] + H+ [cytosol]
   Genes: WP_027419619.1 or WP_035846973.1

19. Na+/glutamate symport
   L-Glutamate [extracellular space] + Sodium [extracellular space] -> L-Glutamate [cytosol] + Sodium [cytosol]
   Genes: WP_027419619.1

20. Hexadecanoate transport via proton symport
   H+ [periplasm] + Hexadecanoate (n-C16:0) [periplasm] -> H+ [cytosol] + Hexadecanoate (n-C16:0) [cytosol]
   Genes: WP_035842968.1

21. Ydroxyphenylacetate transport in via proton symporter
   H+ [extracellular space] + 4-Hydroxyphenylacetate [extracellular space] <-> H+ [cytosol] + 4-Hydroxyphenylacetate [cytosol]

22. L-isoleucine transport via ABC system
   ATP [cytosol] + H2O [cytosol] + L-Isoleucine [extracellular space] -> ADP [cytosol] + H+ [cytosol] + L-Isoleucine [cytosol] + Phosphate [cytosol]

23. Inositol transport in via proton symport
   H+ [extracellular space] + Myo-Inositol [extracellular space] <-> H+ [cytosol] + Myo-Inositol [cytosol]

24. Potassium transport via uniport (facilitated diffusion)
   Potassium [extracellular space] -> Potassium [cytosol]
   Genes: WP_027419410.1

25. MAN1P transport inout via proton symport
   H+ [extracellular space] + D-Mannose 1-phosphate [extracellular space] <-> H+ [cytosol] + D-Mannose 1-phosphate [cytosol]

26. Mannotetraose transport via ABC transporter
   ATP [cytosol] + H2O [cytosol] + Mannotetraose [extracellular space] -> ADP [cytosol] + H+ [cytosol] + Phosphate [cytosol] + Mannotetraose [cytosol]

27. Magnesium transport in/out via permease (no H+)
   Magnesium [extracellular space] -> Magnesium [cytosol]
   Genes: WP_027421049.1 or WP_051568491.1

28. Manganese transport via ABC system, EC 3.6.3.35
   ATP [cytosol] + H2O [cytosol] + Mn2+ [extracellular space] -> ADP [cytosol] + H+ [cytosol] + Mn2+ [cytosol] + Phosphate [cytosol]
   Genes: WP_027421209.1 and WP_035846019.1 and WP_035846025.1 and WP_035846717.1

29. Manganese transport in via proton symport
   H+ [extracellular space] + Mn2+ [extracellular space] -> H+ [cytosol] + Mn2+ [cytosol]
   Genes: WP_027419461.1

30. Octadecanoate transport via proton symport
   H+ [periplasm] + Octadecanoate (n-C18:0) [periplasm] -> H+ [cytosol] + Octadecanoate (n-C18:0) [cytosol]

31. Octadecenoate transport via proton symport
   H+ [periplasm] + Octadecenoate (n-C18:1) [periplasm] -> H+ [cytosol] + Octadecenoate (n-C18:1) [cytosol]

32. PACt2r
   H+ [extracellular space] + Phenylacetic acid [extracellular space] <-> H+ [cytosol] + Phenylacetic acid [cytosol]

33. L phenylalanine reversible transport via proton symport
   H+ [extracellular space] + L-Phenylalanine [extracellular space] <-> H+ [cytosol] + L-Phenylalanine [cytosol]

34. Phosphate transport in/out via three Na+ symporter
   3 Sodium [extracellular space] + Phosphate [extracellular space] -> 3 Sodium [cytosol] + Phosphate [cytosol]
   Genes: WP_084274324.1

35. Sulfate transport in via proton symport
   H+ [extracellular space] + Sulfate [extracellular space] -> H+ [cytosol] + Sulfate [cytosol]
   Genes: WP_027418305.1 or WP_035845602.1

36. Sulfur diffusion
   Sulfur [extracellular space] <-> Sulfur [cytosol]
   Genes: none (spontaneous)

37. L threonine reversible transport via proton symport
   H+ [extracellular space] + L-Threonine [extracellular space] <-> H+ [cytosol] + L-Threonine [cytosol]

38. L tryptophan reversible transport via proton symport
   H+ [extracellular space] + L-Tryptophan [extracellular space] <-> H+ [cytosol] + L-Tryptophan [cytosol]

39. Uracil transport in via proton symport
   H+ [extracellular space] + Uracil [extracellular space] -> H+ [cytosol] + Uracil [cytosol]

40. Citrate transport in via Zn complex
   Citrate [extracellular space] + H+ [extracellular space] + Zinc [extracellular space] -> Citrate [cytosol] + H+ [cytosol] + Zinc [cytosol]

41. Zinc transport out via antiport
   Zinc [cytosol] + H+ [extracellular space] + Potassium [extracellular space] -> H+ [cytosol] + Potassium [cytosol] + Zinc [extracellular space]
   Genes: WP_027418684.1

Genes: WP_035844148.1, WP_027418684.1, WP_051568491.1, WP_027419466.1, WP_027421381.1, WP_027418928.1, WP_027419996.1, WP_027421034.1, WP_027421044.1, WP_027421103.1, WP_035843804.1, WP_027419976.1, WP_027419619.1, WP_035846973.1, WP_035842968.1, WP_027419410.1, WP_027421049.1, WP_027421209.1, WP_035846019.1, WP_035846025.1, WP_035846717.1, WP_027419461.1, WP_084274324.1, WP_027418305.1, WP_035845602.1

Subsystem: Transport